One subsystem of EMBL GEMs Streptococcus caballi DSM 19004, a genome-scale metabolic model of Streptococcus caballi DSM 19004: 20 reactions and 20 genes.
The model file names no subsystems; reactions are grouped by the subsystem or pathway that their identifiers have in BiGG, VMH, KEGG or MetaCyc, so a group may be only a fragment of its pathway.

- D-Erythrose 4-phosphate + H2O + Phosphoenolpyruvate → 2-Dehydro-3-deoxy-D-arabino-heptonate 7-phosphate + Phosphate in the cytosol. 3-deoxy-D-arabino-heptulosonate 7-phosphate synthetase (EC 2.5.1.54), encoded by WP_018364384.1.
- 2-Dehydro-3-deoxy-D-arabino-heptonate 7-phosphate → 3-Dehydroquinate + Phosphate in the cytosol. 3-dehydroquinate synthase (EC 4.2.3.4), encoded by WP_018365314.1 or WP_026216269.1.
- 3-Dehydroquinate → 3-Dehydroshikimate + H2O in the cytosol. 3-dehydroquinate dehydratase, irreversible (EC 4.2.1.10), encoded by WP_018364150.1.
- 3-Dehydroshikimate + H+ + Nicotinamide adenine dinucleotide phosphate - reduced ⇌ Nicotinamide adenine dinucleotide phosphate + Shikimate in the cytosol. Shikimate dehydrogenase (EC 1.1.1.282), encoded by WP_018364151.1.
- ATP + Shikimate → ADP + H+ + Shikimate 5-phosphate in the cytosol. Shikimate kinase (EC 2.7.1.71), encoded by WP_018365314.1.
- Phosphoenolpyruvate + Shikimate 5-phosphate ⇌ 5-O-(1-Carboxyvinyl)-3-phosphoshikimate + Phosphate in the cytosol. 3-phosphoshikimate 1-carboxyvinyltransferase (EC 2.5.1.19), encoded by WP_018365315.1.
- 5-O-(1-Carboxyvinyl)-3-phosphoshikimate → Chorismate + Phosphate in the cytosol. Chorismate synthase (EC 4.2.3.5), encoded by WP_018364153.1.
- Chorismate + L-Glutamine → Anthranilate + L-Glutamate + H+ + Pyruvate in the cytosol. Anthranilate synthase (EC 4.1.3.27), encoded by WP_018364754.1 or WP_026216350.1 or (WP_018365123.1 and WP_018365124.1).
- Anthranilate + 5-Phospho-alpha-D-ribose 1-diphosphate → Diphosphate + N-(5-Phospho-D-ribosyl)anthranilate in the cytosol. Anthranilate phosphoribosyltransferase (EC 2.4.2.18), encoded by WP_026216350.1.
- N-(5-Phospho-D-ribosyl)anthranilate → 1-(2-Carboxyphenylamino)-1-deoxy-D-ribulose 5-phosphate in the cytosol. Phosphoribosylanthranilate isomerase (irreversible) (EC 5.3.1.24), encoded by WP_018365126.1 or WP_018365127.1.
- 1-(2-Carboxyphenylamino)-1-deoxy-D-ribulose 5-phosphate + H+ → C'-(3-Indolyl)-glycerol 3-phosphate + CO2 + H2O in the cytosol. Indole-3-glycerol-phosphate synthase (EC 4.1.1.48), encoded by WP_018365126.1.
- C'-(3-Indolyl)-glycerol 3-phosphate + L-Serine → Glyceraldehyde 3-phosphate + H2O + L-Tryptophan in the cytosol. Tryptophan synthase (indoleglycerol phosphate) (EC 4.2.1.20), encoded by WP_018365128.1 or (WP_018365128.1 and WP_018365129.1).
- C'-(3-Indolyl)-glycerol 3-phosphate → Glyceraldehyde 3-phosphate + Indole in the cytosol. Tryptophan synthase (indoleglycerol phosphate) (EC 4.2.1.20), encoded by WP_018365129.1.
- Indole + L-Serine → H2O + L-Tryptophan in the cytosol. Tryptophan synthase (indole) (EC 4.2.1.20), encoded by WP_018365128.1.
- 2-Oxoglutarate + L-Phenylalanine ⇌ L-Glutamate + Phenylpyruvate in the cytosol. Phenylalanine transaminase (EC 2.6.1.9), encoded by WP_018364849.1.
- 2-Oxoglutarate + L-Tyrosine ⇌ 3-(4-Hydroxyphenyl)pyruvate + L-Glutamate in the cytosol. Tyrosine transaminase (EC 2.6.1.1, 2.6.1.5, 2.6.1.57), encoded by WP_018364849.1.
- Chorismate → Prephenate in the cytosol. Chorismate mutase (EC 5.4.99.5), encoded by WP_018363577.1 or WP_018365122.1.
- Nicotinamide adenine dinucleotide + Prephenate → 3-(4-Hydroxyphenyl)pyruvate + CO2 + Nicotinamide adenine dinucleotide - reduced in the cytosol. Prephenate dehydrogenase (EC 1.3.1.12), encoded by WP_018364154.1 or WP_018365122.1.
- H+ + Prephenate → CO2 + H2O + Phenylpyruvate in the cytosol. Prephenate dehydratase (EC 4.2.1.91), encoded by WP_018363577.1 or WP_018365313.1.
- Nicotinamide adenine dinucleotide + Quinate ⇌ 3-Dehydroquinate + 2 H+ + Nicotinamide adenine dinucleotide - reduced in the cytosol. Quinate dehydrogenase (EC 1.1.1.282), encoded by WP_018364151.1.

Genes: WP_026216350.1, WP_018364754.1, WP_018365123.1, WP_018365124.1, WP_018363577.1, WP_018365122.1, WP_018364153.1, WP_018364384.1, WP_018365314.1, WP_026216269.1, WP_018364150.1, WP_018365126.1, WP_018364849.1, WP_018364154.1, WP_018365313.1, WP_018365127.1, WP_018365315.1, WP_018364151.1, WP_018365128.1, WP_018365129.1

Subsystem: Tyrosine, Tryptophan, and Phenylalanine Metabolism